D-ribose degradation in Mobiluncus mulieris ATCC 35239

Class: Carbohydrate metabolism. Proteins placed by automatic annotation (unreviewed entries).

Sub-pathway: D-ribose 5-phosphate from beta-D-ribopyranose
Step 2 of 2: ribokinase (EC 2.7.1.15). Genes: rbsK (HMPREF0580_0440, E0QNH6)
  D-ribose + ATP = D-ribose 5-phosphate + ADP + H(+) [RHEA:13697]

Not placed at a step:
Member: deoxyribokinase (EC 2.7.1.229). Genes: rbsK (HMPREF0580_1154, E0QQI9)
  2-deoxy-D-ribose + ATP = 2-deoxy-D-ribose 5-phosphate + ADP + H(+) [RHEA:30871]
